# Cell cycle organisation > mitosis and meiosis > meiotic recombination > meiotic crossover > class I interference-sensitive crossover pathway > DNA helicase (RCK/MER3)

Organism: Trifolium pratense
Source: MapMan bin assignment (PLAZA 5.0)

Genes assigned to this bin (1):
- TPR.G26936

Identifier: 13.3.5.5.1.1
Parent bin: Cell cycle organisation > mitosis and meiosis > meiotic recombination > meiotic crossover > class I interference-sensitive crossover pathway
